Fatty acid biosynthesis in Rhodotorula toruloides

Class: Lipid metabolism. Proteins placed by automatic annotation (unreviewed entries).

Member: very-long-chain (3R)-3-hydroxyacyl-CoA dehydratase (EC 4.2.1.134). Genes: FGENESH: predicted gene_13.212 (BN2166_0063820, A0A0K3CTI0)
  a very-long-chain (3R)-3-hydroxyacyl-CoA = a very-long-chain (2E)-enoyl-CoA + H2O [RHEA:45812]
Member: very-long-chain 3-oxoacyl-CoA reductase (EC 1.1.1.330). Genes: FGENESH: predicted gene_9.373 (BN2166_0050270, A0A0K3CPQ2)
  a very-long-chain (3R)-3-hydroxyacyl-CoA + NADP(+) = a very-long-chain 3-oxoacyl-CoA + NADPH + H(+) [RHEA:48680]
